Organism: Companilactobacillus alimentarius DSM 20249. Proteins placed by automatic annotation (unreviewed entries).

Sub-pathway: D-ribose 5-phosphate from beta-D-ribopyranose
Step 1 of 2: D-ribose pyranase (EC 5.4.99.62). Genes: rbsD (LA20249_02560, A0A2K9HH85)
  beta-D-ribopyranose = beta-D-ribofuranose [RHEA:25432]
Step 2 of 2: ribokinase (EC 2.7.1.15). Genes: rbsK (LA20249_02580, A0A2K9HF14), rbsK (LA20249_05900, A0A2K9HGS8)
  D-ribose + ATP = D-ribose 5-phosphate + ADP + H(+) [RHEA:13697]

Pathway: D-ribose degradation (carbohydrate metabolism) in Companilactobacillus alimentarius DSM 20249.
